Organism: Maledivibacter halophilus. Proteins placed by automatic annotation (unreviewed entries).

Member: ethanolamine ammonia-lyase (EC 4.3.1.7). Genes: eutB (SAMN02194393_00326, A0A1T5IG14), eutC (SAMN02194393_00327, A0A1T5IG24), eutB (SAMN02194393_03623, A0A1T5LZX2), eutC (SAMN02194393_03624, A0A1T5LZX3)
  ethanolamine = acetaldehyde + NH4(+) [RHEA:15313]

Pathway: ethanolamine degradation (amine and polyamine degradation) in Maledivibacter halophilus.
